# LOC104809797 targets

Organism: Tarenaya hassleriana
Source: PlantRegMap
Method: promoter scan with the factor's binding motif, no further support

Genes with the motif in their promoter (278):
LOC104798352, LOC104798395, LOC104798438, LOC104798709, LOC104798753, LOC104799045, LOC104799126, LOC104799213, LOC104799361, LOC104799500, LOC104799601, LOC104799718, LOC104799862, LOC104799898, LOC104800444, LOC104800633, LOC104800646, LOC104801108, LOC104801238, LOC104801249, LOC104801250, LOC104801278, LOC104801394, LOC104801534, LOC104801607,
LOC104802139, LOC104802652, LOC104802730, LOC104802752, LOC104802848, LOC104802925, LOC104802992, LOC104803035, LOC104803148, LOC104803200, LOC104803331, LOC104803561, LOC104803737, LOC104803771, LOC104803815, LOC104803902, LOC104804066, LOC104804164, LOC104804435, LOC104804587, LOC104804844, LOC104804965, LOC104805118, LOC104805243, LOC104805304,
LOC104805347, LOC104805436, LOC104805608, LOC104805624, LOC104805963, LOC104806031, LOC104806276, LOC104806303, LOC104806403, LOC104806586, LOC104806884, LOC104806975, LOC104807002, LOC104807006, LOC104807072, LOC104807091, LOC104807147, LOC104807160, LOC104807255, LOC104807468, LOC104807507, LOC104807546, LOC104807881, LOC104807882, LOC104807959,
LOC104807987, LOC104808051, LOC104808239, LOC104808380, LOC104808755, LOC104808822, LOC104808843, LOC104808944, LOC104808961, LOC104809102, LOC104809314, LOC104809529, LOC104809619, LOC104809675, LOC104809740, LOC104809747, LOC104809749, LOC104809954, LOC104810102, LOC104810203, LOC104810210, LOC104810316, LOC104810591, LOC104810592, LOC104810658,
LOC104810729, LOC104810731, LOC104810850, LOC104811050, LOC104811148, LOC104811193, LOC104811231, LOC104811347, LOC104811412, LOC104811548, LOC104811558, LOC104811678, LOC104811832, LOC104811833, LOC104811938, LOC104812035, LOC104812235, LOC104812377, LOC104812447, LOC104812499, LOC104812548, LOC104812551, LOC104812567, LOC104812707, LOC104812803,
LOC104812880, LOC104812906, LOC104812963, LOC104812967, LOC104813043, LOC104813109, LOC104813111, LOC104813269, LOC104813316, LOC104813713, LOC104813878, LOC104814062, LOC104814291, LOC104814358, LOC104814548, LOC104814575, LOC104814835, LOC104814971, LOC104815012, LOC104815054, LOC104815162, LOC104815393, LOC104815514, LOC104815796, LOC104816092,
LOC104816150, LOC104816174, LOC104816271, LOC104816469, LOC104816770, LOC104816789, LOC104816852, LOC104816945, LOC104816984, LOC104817031, LOC104817085, LOC104817428, LOC104817501, LOC104817512, LOC104817555, LOC104817556, LOC104817583, LOC104817764, LOC104817942, LOC104817976, LOC104818130, LOC104818376, LOC104818548, LOC104818574, LOC104818706,
LOC104818841, LOC104819038, LOC104819133, LOC104819176, LOC104819234, LOC104819302, LOC104819423, LOC104819526, LOC104819535, LOC104819550, LOC104819578, LOC104819620, LOC104819768, LOC104819839, LOC104819892, LOC104819969, LOC104820017, LOC104820116, LOC104820341, LOC104820589, LOC104820590, LOC104820621, LOC104820853, LOC104820884, LOC104821210,
LOC104821261, LOC104821334, LOC104821383, LOC104821487, LOC104821768, LOC104822141, LOC104822215, LOC104822256, LOC104822717, LOC104822756, LOC104822869, LOC104822905, LOC104822910, LOC104822914, LOC104822983, LOC104823095, LOC104823135, LOC104823291, LOC104823293, LOC104823360, LOC104823388, LOC104823737, LOC104823764, LOC104823775, LOC104823856,
LOC104823958, LOC104823962, LOC104824049, LOC104824076, LOC104824167, LOC104824238, LOC104824339, LOC104824409, LOC104824426, LOC104824427, LOC104824710, LOC104824741, LOC104824850, LOC104824881, LOC104824923, LOC104824938, LOC104824994, LOC104825173, LOC104825342, LOC104825478, LOC104825517, LOC104825570, LOC104825572, LOC104825595, LOC104825633,
LOC104825695, LOC104825860, LOC104826062, LOC104826081, LOC104826090, LOC104826214, LOC104826534, LOC104826754, LOC104826982, LOC104826989, LOC104827082, LOC104827144, LOC104827237, LOC104827240, LOC104827248, LOC104827387, LOC104827484, LOC104827527, LOC104827607, LOC104827682, LOC104827683, TRNAA-AGC, TRNAG-UCC, TRNAK-UUU, TRNAM-CAU,
TRNAR-ACG, TRNAR-UCU, TRNAV-CAC

Product: two-component response regulator ARR11-like
